Organism: Pestalotiopsis fici W106-1. Proteins placed by automatic annotation (unreviewed entries).

Other members. Genes: PFICI_08323 (W3X471)

Pathway: carnitine biosynthesis (amine and polyamine biosynthesis) in Pestalotiopsis fici W106-1.
